Amino acid metabolism > biosynthesis > shikimate family > phenylalanine and tyrosine
Quercus lobata, MapMan bin assignment (PLAZA 5.0)

Identifier: 4.1.5.2
Parent bin: Amino acid metabolism > biosynthesis > shikimate family
Child terms with annotated genes: Amino acid metabolism > biosynthesis > shikimate family > phenylalanine and tyrosine > chorismate mutase (5); Amino acid metabolism > biosynthesis > shikimate family > phenylalanine and tyrosine > prephenate aminotransferase (PPA-AT) (2); Amino acid metabolism > biosynthesis > shikimate family > phenylalanine and tyrosine > arogenate dehydrogenase (ADH) (2); Amino acid metabolism > biosynthesis > shikimate family > phenylalanine and tyrosine > arogenate dehydratase (ADT) (7)

Amino acid metabolism > biosynthesis > shikimate family > phenylalanine and tyrosine > chorismate mutase (5):
LOC115974849, CM1, QL02p018947, CM3, QL02p018931

Amino acid metabolism > biosynthesis > shikimate family > phenylalanine and tyrosine > prephenate aminotransferase (PPA-AT) (2):
- LOC115975363 (bifunctional aspartate aminotransferase and glutamate/aspartate-prephenate aminotransferase-like)
- LOC115993922 (bifunctional aspartate aminotransferase and glutamate/aspartate-prephenate aminotransferase-like)

Amino acid metabolism > biosynthesis > shikimate family > phenylalanine and tyrosine > arogenate dehydrogenase (ADH) (2):
- LOC115954823 (arogenate dehydrogenase 1, chloroplastic)
- QL02p090423

Amino acid metabolism > biosynthesis > shikimate family > phenylalanine and tyrosine > arogenate dehydratase (ADT) (7):
QL93p0073_0439, QL08p032743, QL08p005768, QL05p072984, LOC115988921, LOC115979980, QL93p0073_0444
